Organism: Nostoc piscinale CENA21. Proteins placed by automatic annotation (unreviewed entries).

Sub-pathway: L-tryptophan from chorismate
Step 1 of 5: anthranilate synthase (EC 4.1.3.27). Genes: trpE (ACX27_20480, A0A0M4SN88)
  chorismate + L-glutamine = anthranilate + pyruvate + L-glutamate + H(+) [RHEA:21732]
Step 2 of 5: anthranilate phosphoribosyltransferase (EC 2.4.2.18). Genes: trpD (ACX27_12845, A0A0M3V5E4)
  N-(5-phospho-beta-D-ribosyl)anthranilate + diphosphate = 5-phospho-alpha-D-ribose 1-diphosphate + anthranilate [RHEA:11768]
Step 3 of 5: phosphoribosylanthranilate isomerase (EC 5.3.1.24). Genes: trpF (ACX27_13660, A0A0M4SXE8)
  N-(5-phospho-beta-D-ribosyl)anthranilate = 1-(2-carboxyphenylamino)-1-deoxy-D-ribulose 5-phosphate [RHEA:21540]
Step 4 of 5: indole-3-glycerol-phosphate synthase (EC 4.1.1.48). Genes: trpC (ACX27_27515, A0A0M3V6J4), trpC (ACX27_25185, A0A0M4SPL2)
  1-(2-carboxyphenylamino)-1-deoxy-D-ribulose 5-phosphate + H(+) = (1S,2R)-1-C-(indol-3-yl)glycerol 3-phosphate + CO2 + H2O [RHEA:23476]
Step 5 of 5: tryptophan synthase (EC 4.2.1.20). Genes: trpA (ACX27_07715, A0A0M4T102), trpB (ACX27_02160, A0A0M4TTN2)
  (1S,2R)-1-C-(indol-3-yl)glycerol 3-phosphate + L-serine = D-glyceraldehyde 3-phosphate + L-tryptophan + H2O [RHEA:10532]

Pathway: L-tryptophan biosynthesis (amino-acid biosynthesis) in Nostoc piscinale CENA21.
